A KEGG organism pathway
Organism: Proteiniclasticum sp. QWL-01 (Prokaryotes > Bacteria > Clostridia > Proteiniclasticum)
Genes are placed on KEGG's reference pathway by orthology. The organism may not use every step.
Only part of this genome's gene assignments is listed here.

Genes
* rplA (P6M73_01925): large subunit ribosomal protein L1 [K02863]
* rplJ (P6M73_01930): large subunit ribosomal protein L10 [K02864]
* rplK (P6M73_01920): large subunit ribosomal protein L11 [K02867]
* rplN (P6M73_02260): large subunit ribosomal protein L14 [K02874]
* rplO (P6M73_02305): large subunit ribosomal protein L15 [K02876]
* rplP (P6M73_02245): large subunit ribosomal protein L16 [K02878]
* rplQ (P6M73_02355): large subunit ribosomal protein L17 [K02879]
* rplR (P6M73_02290): large subunit ribosomal protein L18 [K02881]
* rplT (P6M73_09425): large subunit ribosomal protein L20 [K02887]
* rplU (P6M73_09755): large subunit ribosomal protein L21 [K02888]
* rplV (P6M73_02235): large subunit ribosomal protein L22 [K02890]
* rplW (P6M73_02220): large subunit ribosomal protein L23 [K02892]
* rplX (P6M73_02265): large subunit ribosomal protein L24 [K02895]
* rpmA (P6M73_09745): large subunit ribosomal protein L27 [K02899]
* rpmB (P6M73_07215): large subunit ribosomal protein L28 [K02902]
* rpmC (P6M73_02250): large subunit ribosomal protein L29 [K02904]
* rplC (P6M73_02210): large subunit ribosomal protein L3 [K02906]
* rpmD (P6M73_02300): large subunit ribosomal protein L30 [K02907]
* rpmF (P6M73_07320): large subunit ribosomal protein L32 [K02911]
* rpmG (P6M73_01905): large subunit ribosomal protein L33 [K02913]
* rpmH (P6M73_00155): large subunit ribosomal protein L34 [K02914]
* rpmH (P6M73_16725): large subunit ribosomal protein L34 [K02914]
* rpmI (P6M73_09430): large subunit ribosomal protein L35 [K02916]
* rpmJ (P6M73_02335): large subunit ribosomal protein L36 [K02919]
* rplD (P6M73_02215): large subunit ribosomal protein L4 [K02926]
* rplE (P6M73_02270): large subunit ribosomal protein L5 [K02931]
* rplL (P6M73_01935): large subunit ribosomal protein L7/L12 [K02935]
* rplI (P6M73_00280): large subunit ribosomal protein L9 [K02939]
* rpsA (P6M73_09830): small subunit ribosomal protein S1 [K02945]
* rpsK (P6M73_02345): small subunit ribosomal protein S11 [K02948]
* rpsL (P6M73_01965): small subunit ribosomal protein S12 [K02950]
* rpsM (P6M73_02340): small subunit ribosomal protein S13 [K02952]
* rpsO (P6M73_07600): small subunit ribosomal protein S15 [K02956]
* rpsQ (P6M73_02255): small subunit ribosomal protein S17 [K02961]
* rpsR (P6M73_00245): small subunit ribosomal protein S18 [K02963]
* rpsS (P6M73_02230): small subunit ribosomal protein S19 [K02965]
* rpsB (P6M73_07490): small subunit ribosomal protein S2 [K02967]
* rpsT (P6M73_06815): small subunit ribosomal protein S20 [K02968]
* rpsU (P6M73_06690): small subunit ribosomal protein S21 [K02970]
* rpsC (P6M73_02240): small subunit ribosomal protein S3 [K02982]
* rpsD (P6M73_01865): small subunit ribosomal protein S4 [K02986]
* rpsE (P6M73_02295): small subunit ribosomal protein S5 [K02988]
* rpsF (P6M73_00235): small subunit ribosomal protein S6 [K02990]
* rpsG (P6M73_01970): small subunit ribosomal protein S7 [K02992]
* rpsH (P6M73_02280): small subunit ribosomal protein S8 [K02994]
* rpsI (P6M73_02400): small subunit ribosomal protein S9 [K02996]

The pathway described above: Ribosome - Proteiniclasticum sp. QWL-01
KEGG pathway proq03010
Class: Genetic Information Processing > Translation
